Clusters of the STRING functional association network
Organism: Niallia circulans
Each line gives the genes, then the name.

KLV26932.1, KLV26933.1, KLV27073.1, KLV26554.1, KLV26555.1, KLV26556.1, KLV26557.1, KLV22057.1, KLV14996.1, KLV14997.1 -> Ascorbate and aldarate metabolism
KLV26555.1, KLV26556.1, KLV26557.1, KLV14996.1, KLV14997.1 -> Ascorbate and aldarate metabolism
KLV23639.1, KLV22054.1, KLV22090.1, KLV22056.1, KLV22058.1 -> Mga helix-turn-helix domain, and Tetratricopeptide repeat
KLV26535.1, KLV26558.1, KLV26559.1, KLV26560.1, KLV26561.1 -> Mixed, incl. SIS domain, and Creatinine amidohydrolase
pfkB, KLV28030.1, KLV28072.1, KLV25453.1, KLV25454.1, KLV25455.1, KLV25456.1, KLV25457.1, KLV25146.1, KLV25147.1, KLV25148.1, KLV25149.1, KLV25150.1, KLV25202.1, KLV25151.1, KLV23897.1, KLV23669.1, KLV23640.1, KLV23641.1, KLV23484.1, KLV23485.1, fbp, KLV22686.1 -> Mixed, incl. Fructose and mannose metabolism, and Hexose transmembrane transport
pfkB, KLV28030.1, KLV28072.1, KLV25146.1, KLV25147.1, KLV25148.1, KLV25149.1, KLV25150.1, KLV25202.1, KLV25151.1, KLV23897.1, KLV23669.1, KLV23640.1, KLV23641.1, KLV23484.1, KLV23485.1, fbp, KLV22686.1 -> Fructose and mannose metabolism, and Phosphotransferase system, EIIB component, type 2
pfkB, KLV28030.1, KLV28072.1, KLV23897.1, KLV23669.1, KLV23640.1, KLV23641.1, KLV23484.1, KLV23485.1, fbp, KLV22686.1 -> Fructose and mannose metabolism
pfkB, KLV28030.1, KLV23669.1, KLV23640.1, KLV23641.1 -> Phosphotransferase system, fructose IIC component, and Carbohydrate kinase PfkB
KLV25146.1, KLV25147.1, KLV25148.1, KLV25149.1, KLV25150.1 -> Phosphotransferase system, EIIB component, type 2, and Phosphotransferase system, IIA component fructose subfamily
KLV25453.1, KLV25454.1, KLV25455.1, KLV25456.1, KLV25457.1 -> Mixed, incl. Protein-phosphocysteine-sugar phosphotransferase activity, and Xenobiotic transport
KLV26538.1, KLV26539.1, KLV26540.1, KLV26563.1, KLV26564.1, KLV26565.1, KLV26566.1, KLV26577.1, KLV26578.1, KLV26579.1, KLV26580.1, KLV25152.1, KLV25153.1, KLV25154.1, KLV25155.1 -> Mixed, incl. PTS system mannose/fructose/sorbose family IID component, and PTS system fructose IIA component
KLV26563.1, KLV26564.1, KLV26565.1, KLV26566.1, KLV26579.1, KLV25153.1, KLV25154.1, KLV25155.1 -> PTS system fructose IIA component, and PTS system sorbose-specific iic component
KLV28361.1, KLV28362.1, KLV28363.1, KLV28364.1, KLV28365.1, KLV28005.1, KLV27711.1, KLV27535.1, KLV27536.1, KLV27539.1, KLV27571.1, KLV26897.1, KLV26686.1, KLV26687.1, xylF, KLV26691.1, treR, psuG, KLV26755.1, KLV26641.1, KLV26512.1, KLV26537.1, KLV26633.1, KLV26634.1, KLV26635.1, KLV26636.1, KLV26360.1, KLV26221.1, KLV26094.1, KLV26095.1, KLV26229.1, KLV26194.1, KLV26028.1, KLV25877.1, KLV25467.1, KLV25468.1, KLV25516.1, KLV23611.1, KLV23630.1, KLV23648.1, KLV23285.1, ccpA, KLV17225.1, pdxS -> Mixed, incl. Periplasmic binding protein-like domain, and Helix_turn_helix gluconate operon transcriptional repressor
KLV28361.1, KLV28005.1, KLV27711.1, KLV27535.1, KLV27536.1, KLV27539.1, KLV27571.1, KLV26897.1, treR, KLV26641.1, KLV26512.1, KLV26537.1, KLV26633.1, KLV26360.1, KLV26194.1, KLV26028.1, KLV25877.1, KLV25467.1, KLV25468.1, KLV25516.1, KLV23611.1, KLV23630.1, KLV23648.1, KLV23285.1, ccpA, KLV17225.1, pdxS -> Periplasmic binding protein-like domain, and Helix_turn_helix gluconate operon transcriptional repressor
KLV28361.1, KLV28005.1, KLV27711.1, KLV27539.1, KLV27571.1, KLV26897.1, treR, KLV26641.1, KLV26512.1, KLV26537.1, KLV26633.1, KLV26360.1, KLV26194.1, KLV26028.1, KLV25877.1, KLV25516.1, KLV23611.1, KLV23630.1, KLV23648.1, KLV23285.1, ccpA -> Periplasmic binding protein-like domain, and The UbiC transcription regulator-associated (UTRA) domain is a conserved ligand-binding domain that has a similar fold to PUBMED:12757941. It is believed to modulate activity of bacterial transcription factors in response to binding small molecules.
Smc, scpA, scpB, KLV27775.1, cmk, engA -> Mixed, incl. Chromosome partition, and AIG1 family
KLV28005.1, KLV27539.1, KLV27571.1, KLV26897.1, KLV26512.1, KLV26028.1, KLV25877.1, KLV25516.1, KLV23630.1, KLV23285.1, ccpA -> Periplasmic binding protein-like domain, and Periplasmic binding protein domain
KLV27539.1, KLV26512.1, KLV25877.1, KLV25516.1, ccpA -> LacI-type HTH domain, and Periplasmic binding protein-like domain
KLV28005.1, KLV26897.1, KLV26028.1, KLV23630.1, KLV23285.1 -> Periplasmic binding proteins and sugar binding domain of LacI family, and Periplasmic binding protein-like domain
KLV28361.1, KLV27711.1, KLV26641.1, KLV26194.1, KLV23611.1 -> The UbiC transcription regulator-associated (UTRA) domain is a conserved ligand-binding domain that has a similar fold to PUBMED:12757941. It is believed to modulate activity of bacterial transcription factors in response to binding small molecules., and This entry represents the C-terminal ligand binding domain of many members of the GntR family. This domain probably binds to a range of effector molecules that regulate the transcription of genes through the action of the N-terminal DNA-binding ...
KLV28362.1, KLV28363.1, KLV28364.1, KLV28365.1, KLV26686.1, KLV26687.1, xylF, KLV26691.1, psuG, KLV26755.1, KLV26634.1, KLV26635.1, KLV26636.1, KLV26221.1, KLV26094.1, KLV26095.1, KLV26229.1 -> Mixed, incl. Branched-chain amino acid transport system / permease component, and Pentose transmembrane transport
KLV26686.1, KLV26687.1, xylF, KLV26691.1, psuG, KLV26755.1, KLV26634.1, KLV26635.1, KLV26636.1, KLV26221.1, KLV26094.1, KLV26095.1 -> Mixed, incl. Pentose transmembrane transport, and Periplasmic binding protein domain
KLV26686.1, KLV26687.1, xylF, KLV26691.1, KLV26221.1, KLV26094.1, KLV26095.1 -> Pentose transmembrane transport, and Periplasmic binding protein domain
KLV28362.1, KLV28363.1, KLV28364.1, KLV28365.1, KLV26229.1 -> ABC transporter substrate-binding protein PnrA-like, and ABC transporter, permease
KLV27537.1, HxlB, KLV26934.1, KLV26350.1, KLV26352.1, KLV26353.1, hxlA, KLV26355.1, KLV19237.1, KLV19238.1, KLV19239.1, KLV19240.1 -> Mixed, incl. Formaldehyde assimilation, and SIS domain
KLV27537.1, HxlB, KLV26934.1, hxlA, KLV26355.1 -> Formaldehyde assimilation, and SIS domain
KLV27562.1, KLV27563.1, KLV27719.1, KLV27564.1, KLV27565.1, KLV27720.1, KLV27573.1, KLV27574.1, KLV27575.1, KLV27576.1, KLV27637.1, KLV27185.1, KLV26979.1, KLV26980.1, KLV26981.1, KLV26982.1, KLV27086.1, KLV27019.1, KLV27020.1, RhaM, KLV26706.1, KLV26483.1, XylA, XylB, KLV26620.1, araD, KLV26622.1, KLV26623.1, rhaA, RhaB, KLV26101.1, KLV25687.1, KLV25688.1, KLV25689.1, KLV25514.1, KLV25515.1, araD-2, KLV18554.1, KLV16805.1, KLV15823.1, KLV15824.1 -> Mixed, incl. Glycosyl hydrolases family 43, and Pentose and glucuronate interconversions
KLV27562.1, KLV27563.1, KLV27719.1, KLV27564.1, KLV27565.1, KLV27720.1, KLV27573.1, KLV27574.1, KLV27575.1, KLV27576.1, KLV27185.1, KLV27086.1, KLV27019.1, KLV27020.1, KLV26706.1, KLV25687.1, KLV25688.1, KLV25689.1, KLV25514.1, KLV25515.1, KLV16805.1, KLV15823.1, KLV15824.1 -> Mixed, incl. Glycosyl hydrolases family 43, and Glycosyl Hydrolase Family 88
KLV27185.1, KLV27086.1, KLV27019.1, KLV27020.1, KLV26706.1, KLV25687.1, KLV25688.1, KLV25689.1, KLV25515.1, KLV16805.1, KLV15823.1, KLV15824.1 -> Mixed, incl. Glycosyl hydrolases family 43, and Arabinose metabolic process
KLV27086.1, KLV27019.1, KLV27020.1, KLV26706.1, KLV25689.1, KLV15823.1, KLV15824.1 -> Mixed, incl. Glycosyl hydrolases family 43, and Arabinose metabolic process
KLV27562.1, KLV27563.1, KLV27719.1, KLV27564.1, KLV27565.1, KLV27720.1, KLV27573.1, KLV27574.1, KLV27575.1, KLV27576.1, KLV25514.1 -> Mixed, incl. Glycosyl Hydrolase Family 88, and Alpha/beta hydrolase fold
KLV27719.1, KLV27564.1, KLV27565.1, KLV27720.1, KLV27574.1 -> Mixed, incl. Parallel beta-helix repeats, and Glycosyl Hydrolase Family 88
KLV27637.1, KLV26979.1, KLV26980.1, KLV26981.1, KLV26982.1, RhaM, KLV26483.1, XylA, XylB, KLV26620.1, araD, KLV26622.1, KLV26623.1, rhaA, RhaB, KLV26101.1, araD-2, KLV18554.1 -> Pentose and glucuronate interconversions, and Xylanase activity
KLV27637.1, RhaM, KLV26483.1, XylA, XylB, KLV26620.1, araD, KLV26622.1, KLV26623.1, rhaA, RhaB, KLV26101.1, araD-2 -> Monosaccharide catabolic process, and D-xylose metabolic process
KLV26620.1, araD, KLV26622.1, KLV26623.1, araD-2 -> Arabinose catabolic process, and FGGY family of carbohydrate kinases, N-terminal domain
KLV26979.1, KLV26980.1, KLV26981.1, KLV26982.1, KLV18554.1 -> Mixed, incl. Dehydratase family, and Lactone metabolic process
def-3, fmt, KLV28252.1, rlmN, KLV28574.1, KLV28254.1, rsgA, KLV28256.1, spoVM, KLV27904.1, KLV27905.1, KLV26815.1 -> Mixed, incl. Thiamine metabolism, and rRNA methyltransferase activity
KLV27534.1, KLV27721.1, KLV27572.1, KLV26936.1, KLV26978.1, KLV26457.1, KLV26524.1, KLV26543.1, KLV26651.1, KLV26544.1, KLV26545.1, KLV26546.1, KLV26582.1, KLV26583.1, KLV26314.1, KLV26315.1, KLV26316.1, KLV26317.1, KLV26318.1, KLV26319.1, KLV26320.1, KLV26396.1, KLV26321.1, KLV26322.1, KLV26397.1, KLV26381.1, KLV26110.1, KLV25458.1, KLV25512.1, KLV25183.1, UxuA, KLV25185.1, KLV25186.1, KLV23610.1 -> Mixed, incl. KDPG and KHG aldolase, and Uronic acid metabolic process
KLV27534.1, KLV27721.1, KLV27572.1, KLV26936.1, KLV26457.1, KLV26543.1, KLV26651.1, KLV26544.1, KLV26545.1, KLV26546.1, KLV26582.1, KLV26583.1, KLV26314.1, KLV26315.1, KLV26316.1, KLV26317.1, KLV26318.1, KLV26319.1, KLV26320.1, KLV26396.1, KLV26321.1, KLV26322.1, KLV26397.1, KLV25183.1, UxuA, KLV25185.1, KLV25186.1, KLV23610.1 -> Mixed, incl. KDPG and KHG aldolase, and Uronic acid metabolic process
KLV27534.1, KLV27721.1, KLV27572.1, KLV26936.1, KLV26457.1, KLV26543.1, KLV26651.1, KLV26544.1, KLV26545.1, KLV26546.1, KLV26582.1, KLV26583.1, KLV25183.1, UxuA, KLV25185.1, KLV25186.1, KLV23610.1 -> Mixed, incl. Uronic acid metabolic process, and KDPG and KHG aldolase
